dimethyl sulfide biosynthesis from methionine in Hypericibacter adhaerens
Subsystem of Hypericibacter-adhaerens (paromita98/RECONSTRUCTION-OF-GENOME-SCALE-METABOLIC-MODEL), a genome-scale metabolic model of Hypericibacter adhaerens. It holds 4 reactions and 9 genes.

1. L-methionine methanethiol-lyase (deaminating;2-oxobutanoate-forming), EC 4.4.1.11
   H2O + L-Methionine -> NH3 + MTTL + 2-Oxobutyrate  (cytosol)
   Genes: NZ_CP042582_1_2001709_2000567 or NZ_CP042582_1_2053017_2051752 or NZ_CP042582_1_2345528_2344353 or NZ_CP042582_1_3045948_3047219 or NZ_CP042582_1_3414638_3413553 or NZ_CP042582_1_4412798_4411539 or NZ_CP042582_1_4787369_4786146 or NZ_CP042582_1_4916382_4915234

2. Selenomethionine methanethiol-lyase (deaminating), EC 4.4.1.11
   H2O + Selenomethionine <-> NH3 + 2-Oxobutyrate + Methaneselenol  (cytosol)
   Genes: NZ_CP042582_1_2001682_2000567 or NZ_CP042582_1_2053017_2051752 or NZ_CP042582_1_2345528_2344353 or NZ_CP042582_1_3045948_3047219 or NZ_CP042582_1_3414638_3413553 or NZ_CP042582_1_4412798_4411539 or NZ_CP042582_1_4787369_4786146 or NZ_CP042582_1_4916382_4915234

3. L-methionine methanethiol-lyase, EC 4.4.1.11
   L-Methionine <-> MTTL + 2-Aminobut-2-enoate  (cytosol)
   Genes: NZ_CP042582_1_2001709_2000567 or NZ_CP042582_1_2053017_2051752 or NZ_CP042582_1_2345528_2344353 or NZ_CP042582_1_3045948_3047219 or NZ_CP042582_1_3414638_3413553 or NZ_CP042582_1_4412798_4411539 or NZ_CP042582_1_4787369_4786146 or NZ_CP042582_1_4916382_4915234

4. 2-Aminobut-2-enoate aminohydrolase (spontaneous), EC 4.4.1.2
   H2O + 2-Aminobut-2-enoate -> NH3 + 2-Oxobutyrate  (cytosol)
   Genes: NZ_CP042582_1_2001682_2000567 or NZ_CP042582_1_2053017_2051752 or NZ_CP042582_1_2345528_2344353 or NZ_CP042582_1_3045948_3047219 or NZ_CP042582_1_3414638_3413553 or NZ_CP042582_1_4412798_4411539 or NZ_CP042582_1_4787369_4786146 or NZ_CP042582_1_4916382_4915234

Genes: NZ_CP042582_1_2001709_2000567, NZ_CP042582_1_2053017_2051752, NZ_CP042582_1_2345528_2344353, NZ_CP042582_1_3045948_3047219, NZ_CP042582_1_3414638_3413553, NZ_CP042582_1_4412798_4411539, NZ_CP042582_1_4787369_4786146, NZ_CP042582_1_4916382_4915234, NZ_CP042582_1_2001682_2000567